A KEGG organism pathway
Organism: Termitidicoccus mucosus (Prokaryotes > Bacteria > Verrucomicrobiota > Termitidicoccus)
Projected from a reference pathway through KEGG orthologs, so not all of it need apply to this organism.

## Reaction sequence 1
Step 1: Sulfate <=> Adenylyl sulfate. ATP + Sulfate <=> Diphosphate + Adenylyl sulfate (R00529, EC 2.7.7.4). Catalysed by sulfate adenylyltransferase subunit 1: OH491_07705; sulfate adenylyltransferase subunit 2: cysD (OH491_07710).
Step 2: Adenylyl sulfate => 3'-Phosphoadenylyl sulfate. ATP + Adenylyl sulfate <=> ADP + 3'-Phosphoadenylyl sulfate (R00509, EC 2.7.1.25). Catalysed by adenylylsulfate kinase: cysC (OH491_07715).
Step 3: 3'-Phosphoadenylyl sulfate => Sulfite. Thioredoxin + 3'-Phosphoadenylyl sulfate <=> Thioredoxin disulfide + Sulfite + Adenosine 3',5'-bisphosphate (R02021, EC 1.8.4.8). Catalysed by phosphoadenosine phosphosulfate reductase: OH491_09550.
Step 4: Sulfite <=> Hydrogen sulfide. Hydrogen sulfide + 3 NADP+ + 3 H2O <=> Sulfite + 3 NADPH + 3 H+ (R00858, EC 1.8.1.2). Catalysed by sulfite reductase (NADPH) flavoprotein alpha-component: OH491_21645; sulfite reductase (NADPH) hemoprotein beta-component: OH491_02805.

## Reaction sequence 2
Step 1: L-Serine => O-Acetyl-L-serine. L-Serine + Acetyl-CoA <=> O-Acetyl-L-serine + CoA (R00586, EC 2.3.1.30). Catalysed by serine O-acetyltransferase: OH491_17970, OH491_20520.
Step 2: O-Acetyl-L-serine + Hydrogen sulfide => L-Cysteine. O-Acetyl-L-serine + Hydrogen sulfide <=> L-Cysteine + Acetate (R00897, EC 2.5.1.47). Catalysed by cysteine synthase: cysK (OH491_10605), cysK (OH491_10695).

## Further reactions
3'-Phosphoadenylyl sulfate => Adenylyl sulfate. 3'-Phosphoadenylyl sulfate + H2O <=> Adenylyl sulfate + Orthophosphate (R00508, EC 3.1.3.7). Catalysed by bifunctional oligoribonuclease and PAP phosphatase NrnA: OH491_04915.
L-Homoserine => O-Succinyl-L-homoserine. Succinyl-CoA + L-Homoserine <=> CoA + O-Succinyl-L-homoserine (R01777, EC 2.3.1.46). Catalysed by homoserine O-acetyltransferase/O-succinyltransferase: OH491_08135.

## Other genes on the map
OH491_04735: sulfate ABC transporter substrate-binding protein [K02048]
OH491_10575: sulfate ABC transporter substrate-binding protein [K23163]
OH491_23045: sulfate ABC transporter substrate-binding protein [K23163]
cysT (OH491_04740): sulfate ABC transporter permease subunit CysT [K02046]
OH491_10590: ABC transporter permease subunit [K02046]
cysW (OH491_04745): sulfate ABC transporter permease subunit CysW [K02047]
cysW (OH491_10595): sulfate ABC transporter permease subunit CysW [K02047]
OH491_10600: sulfate ABC transporter ATP-binding protein [K02045; EC 7.3.2.3]
OH491_13830: ABC transporter substrate-binding protein [K15553]
OH491_23135: ABC transporter substrate-binding protein [K15553]
OH491_23140: ABC transporter substrate-binding protein [K15553]
OH491_19755: ABC transporter permease [K15554]
OH491_23145: ABC transporter permease [K15554]
OH491_19750: ABC transporter ATP-binding protein [K15555; EC 7.6.2.14]
OH491_23150: ABC transporter ATP-binding protein [K15555; EC 7.6.2.14]

The pathway described above: Sulfur metabolism - Termitidicoccus mucosus
KEGG pathway tmv00920
Class: Metabolism > Energy metabolism

Sulfur is an essential element for life and the metabolism of organic sulfur compounds plays an important role in the global sulfur cycle. Sulfur occurs in various oxidation states ranging from +6 in sulfate to -2 in sulfide (H2S). Sulfate reduction can occur in both an energy consuming assimilatory pathway and an energy producing dissimilatory pathway. The assimilatory pathway, which is found in a wide range of organisms, produces reduced sulfur compounds for the biosynthesis of S-containing amino acids and does not lead to direct excretion of sulfide. In the dissimilatory pathway, which is restricted to obligatory anaerobic bacterial and archaeal lineages, sulfate (or sulfur) is the terminal electron acceptor of the respiratory chain producing large quantities of inorganic sulfide. Both pathways start from the activation of sulfate by reaction with ATP to form adenylyl sulfate (APS). In the assimilatory pathway APS is converted to 3'-phosphoadenylyl sulfate (PAPS) and then reduced to sulfite, and sulfite is further reduced to sulfide by the assimilatory sulfite reductase. In the dissimilatory pathway APS is directly reduced to sulfite, and sulfite is further reduced to sulfide by the dissimilatory sulfite reductase. The capacity for oxidation of sulfur is quite widespread among bacteria and archaea, comprising phototrophs and chemolithoautotrophs. The SOX (sulfur-oxidation) system is a well-known sulfur oxidation pathway and is found in both photosynthetic and non-photosynthetic sulfur-oxidizing bacteria. Green sulfur bacteria and purple sulfur bacteria carry out anoxygenic photosynthesis with reduced sulfur compounds such as sulfide and elemental sulfur, as well as thiosulfate (in some species with the SOX system), as the electron donor for photoautotrophic growth. In some chemolithoautotrophic sulfur oxidizers (such as Thiobacillus denitrificans), it has been suggested that dissimilatory sulfur reduction enzymes operate in the reverse direction, forming a sulfur oxidation pathway from sulfite to APS and then to sulfate.

## Modules complete in this genome
Cysteine biosynthesis, serine => cysteine (M00021)
Assimilatory sulfate reduction, sulfate => H2S (M00176)
